Organism: Halovibrio variabilis. Proteins placed by automatic annotation (unreviewed entries).

Member: glucosamine-1-phosphate N-acetyltransferase (EC 2.3.1.157); UDP-N-acetylglucosamine diphosphorylase (EC 2.7.7.23). Genes: glmU (HVA01_21520, A0A511UPH5)
  alpha-D-glucosamine 1-phosphate + acetyl-CoA = N-acetyl-alpha-D-glucosamine 1-phosphate + CoA + H(+) [RHEA:13725]
  N-acetyl-alpha-D-glucosamine 1-phosphate + UTP + H(+) = UDP-N-acetyl-alpha-D-glucosamine + diphosphate [RHEA:13509]
Member: UDP-3-O-(3-hydroxymyristoyl)glucosamine N-acyltransferase (EC 2.3.1.191). Genes: lpxD (HVA01_17530, A0A511UNG7)
  a UDP-3-O-[(3R)-3-hydroxyacyl]-alpha-D-glucosamine + a (3R)-hydroxyacyl-[ACP] = a UDP-2-N,3-O-bis[(3R)-3-hydroxyacyl]-alpha-D-glucosamine + holo-[ACP] + H(+) [RHEA:53836]
Member: lipid-A-disaccharide synthase (EC 2.4.1.182). Genes: lpxB (HVA01_17500, A0A511UNA9)
  a lipid X + a UDP-2-N,3-O-bis[(3R)-3-hydroxyacyl]-alpha-D-glucosamine = a lipid A disaccharide + UDP + H(+) [RHEA:67828]

Pathway: LPS lipid A biosynthesis (bacterial outer membrane biogenesis) in Halovibrio variabilis.
